A KEGG organism pathway
Organism: Parabacteroides johnsonii (Prokaryotes > Bacteria > Bacteroidota > Parabacteroides)
Projected from a reference pathway through KEGG orthologs, so not all of it need apply to this organism.

Genes:
* LK449_03485: 5-formyltetrahydrofolate cyclo-ligase [K01934; EC 6.3.3.2]
* LK449_00630: dihydrofolate reductase [K00287; EC 1.5.1.3]
* LK449_07645: serine hydroxymethyltransferase [K00600; EC 2.1.2.1]
* LK449_00635: thymidylate synthase [K00560; EC 2.1.1.45]
* metH (LK449_11415): methionine synthase [K00548; EC 2.1.1.13]

The pathway described above: Folate transport and metabolism - Parabacteroides johnsonii
KEGG pathway pjo04981
Class: Organismal Systems > Digestive system
